Fructose and mannose metabolism - Streptomyces griseoincarnatus
KEGG pathway sgro00051
Organism: Streptomyces griseoincarnatus (Prokaryotes > Bacteria > Actinomycetota > Streptomyces)
Derived from the reference map by orthology, which does not show that the pathway is active here.
Class: Metabolism > Carbohydrate metabolism

## GDP-Man biosynthesis, Fru-6P => GDP-Man (module M01000, complete in this genome)
Step 1: D-Fructose 6-phosphate <=> D-Mannose 6-phosphate. D-Mannose 6-phosphate <=> D-Fructose 6-phosphate (R00772, EC 5.3.1.8). Catalysed by mannose-6-phosphate isomerase: manA (UBV09_13335).
Step 2: D-Mannose 6-phosphate <=> D-Mannose 1-phosphate (R01818, EC 5.4.2.8). Catalysed by phosphomannomutase: UBV09_13350, UBV09_21285; mannose-1-phosphate guanylyltransferase / phosphomannomutase: UBV09_05160.
Step 3: D-Mannose 1-phosphate => GDP-mannose. GTP + D-Mannose 1-phosphate <=> Diphosphate + GDP-mannose (R00885, EC 2.7.7.13). Catalysed by mannose-1-phosphate guanylyltransferase: UBV09_13400; mannose-1-phosphate guanylyltransferase / phosphomannomutase: UBV09_05160.

## Further reactions
D-Fructose => D-Fructose 6-phosphate. ATP + D-Fructose <=> ADP + D-Fructose 6-phosphate (R00760, EC 2.7.1.4). Catalysed by fructokinase: UBV09_08095.
D-Fructose 6-phosphate => D-Fructose 1,6-bisphosphate. ATP + D-Fructose 6-phosphate <=> ADP + D-Fructose 1,6-bisphosphate (R00756, EC 2.7.1.11). Catalysed by ATP-dependent phosphofructokinase / diphosphate-dependent phosphofructokinase: UBV09_04375, UBV09_08920, UBV09_23640.
D-Fructose 1,6-bisphosphate => D-Fructose 6-phosphate. D-Fructose 1,6-bisphosphate + H2O <=> D-Fructose 6-phosphate + Orthophosphate (R00762, EC 3.1.3.11). Catalysed by fructose-1,6-bisphosphatase II: glpX (UBV09_21855).
D-Fructose 6-phosphate <=> D-Fructose 1,6-bisphosphate. Diphosphate + D-Fructose 6-phosphate <=> Orthophosphate + D-Fructose 1,6-bisphosphate (R00764, EC 2.7.1.90). Catalysed by ATP-dependent phosphofructokinase / diphosphate-dependent phosphofructokinase: UBV09_04375, UBV09_08920, UBV09_23640.
D-Fructose 1,6-bisphosphate <=> D-Glyceraldehyde 3-phosphate. D-Fructose 1,6-bisphosphate <=> Glycerone phosphate + D-Glyceraldehyde 3-phosphate (R01068, EC 4.1.2.13). Catalysed by fructose-bisphosphate aldolase, class II: fbaA (UBV09_17830), UBV09_32680.
D-Glyceraldehyde 3-phosphate <=> Glycerone phosphate (R01015, EC 5.3.1.1). Catalysed by triosephosphate isomerase (TIM): tpiA (UBV09_08035).
D-Fructose 1-phosphate <=> Glycerone phosphate + D-Glyceraldehyde (R02568, EC 4.1.2.13). Catalysed by fructose-bisphosphate aldolase, class II: fbaA, UBV09_32680.
D-Fructose 1-phosphate => D-Fructose 1,6-bisphosphate. ATP + D-Fructose 1-phosphate <=> ADP + D-Fructose 1,6-bisphosphate (R13203, EC 2.7.1.56). Catalysed by 1-phosphofructokinase: pfkB (UBV09_14230).
D-Fructose => D-Fructose 1-phosphate. Protein N(pi)-phospho-L-histidine + D-Fructose <=> Protein histidine + D-Fructose 1-phosphate (R03232, EC 2.7.1.202). Catalysed by fructose PTS system EIIBC or EIIC component: UBV09_14225.
GDP-mannose => GDP-D-mannuronate. GDP-mannose + H2O + 2 NAD+ <=> GDP-D-mannuronate + 2 NADH + 2 H+ (R00880, EC 1.1.1.132). Catalysed by GDP-mannose 6-dehydrogenase: UBV09_26080.
1,4-beta-D-Mannan => D-Mannose. 1,4-beta-D-Mannan + (n-1) H2O <=> n D-Mannose (R01332, EC 3.2.1.78). Catalysed by mannan endo-1,4-beta-mannosidase: UBV09_03805.
L-Rhamnose <=> L-Rhamnulose (R02437, EC 5.3.1.14). Catalysed by L-rhamnose isomerase / sugar isomerase: rhaI (UBV09_31160).
L-Rhamnulose => L-Rhamnulose 1-phosphate. ATP + L-Rhamnulose <=> ADP + L-Rhamnulose 1-phosphate (R03014, EC 2.7.1.5). Catalysed by rhamnulokinase: UBV09_31150.
alpha-D-Glucose <=> D-Fructose (R00878, EC 5.3.1.5). Catalysed by xylose isomerase: xylA (UBV09_04270).
D-Sorbitol => alpha-D-Glucose. D-Sorbitol + Oxygen <=> alpha-D-Glucose + Hydrogen peroxide (R11620, EC 1.1.3.41). Catalysed by alditol oxidase: UBV09_27175.
L-Fuculose 1-phosphate => (S)-Lactaldehyde + Glycerone phosphate. L-Fuculose 1-phosphate <=> Glycerone phosphate + (S)-Lactaldehyde (R02262, EC 4.1.2.17). Catalysed by L-fuculose-phosphate aldolase: UBV09_07505.
D-Allose 6-phosphate <=> D-Allulose 6-phosphate (R09030, EC 5.3.1.6). Catalysed by ribose 5-phosphate isomerase B: UBV09_04435, UBV09_11450.
L-Fucose => L-Fucono-1,5-lactone. L-Fucose + NAD+ <=> L-Fucono-1,5-lactone + NADH + H+ (R08926, EC 1.1.1.122). Catalysed by D-threo-aldose 1-dehydrogenase: UBV09_30780.
D-Mannitol 1-phosphate <=> Mannitol. D-Mannitol 1-phosphate + H2O <=> Mannitol + Orthophosphate (R02167, EC 3.1.3.22). Catalysed by mannitol-1-/sugar-/sorbitol-6-phosphatase: UBV09_06050, UBV09_09995.

## Modules complete in this genome
GDP-Man biosynthesis, Fru-6P => GDP-Man (M01000)
